A KEGG organism pathway
Organism: Pseudomonas bubulae (Prokaryotes > Bacteria > other Gammaproteobacteria > Pseudomonas)
Derived from the reference map by orthology, which does not show that the pathway is active here.
Only part of this genome's gene assignments is listed here.

[Reaction sequence 1]
1) 3-Phospho-D-glycerate => 3-Phosphonooxypyruvate. 3-Phospho-D-glycerate + NAD+ <=> 3-Phosphonooxypyruvate + NADH + H+ (R01513, EC 1.1.1.95). Catalysed by D-3-phosphoglycerate dehydrogenase / 2-oxoglutarate reductase: serA (V6B39_04360).
2) 3-Phosphonooxypyruvate => O-Phospho-L-serine. O-Phospho-L-serine + 2-Oxoglutarate <=> 3-Phosphonooxypyruvate + L-Glutamate (R04173, EC 2.6.1.52). Catalysed by phosphoserine aminotransferase: serC (V6B39_12050).
3) O-Phospho-L-serine => L-Serine. O-Phospho-L-serine + H2O <=> L-Serine + Orthophosphate (R00582, EC 3.1.3.3). Catalysed by phosphoserine phosphatase: serB (V6B39_01765).

[Further reactions]
* Glycine => L-Serine. 5,10-Methylenetetrahydrofolate + Glycine + H2O <=> Tetrahydrofolate + L-Serine (R00945, EC 2.1.2.1). Catalysed by glycine hydroxymethyltransferase: glyA (V6B39_05525), glyA (V6B39_07665), glyA (V6B39_12460).
* 2-Phospho-D-glycerate <=> Phosphoenolpyruvate. 2-Phospho-D-glycerate <=> Phosphoenolpyruvate + H2O (R00658, EC 4.2.1.11). Catalysed by enolase 1/2/3: eno (V6B39_21840).
* Phosphoenolpyruvate => Oxaloacetate. Orthophosphate + Oxaloacetate <=> H2O + Phosphoenolpyruvate + CO2 (R00345, EC 4.1.1.31). Catalysed by phosphoenolpyruvate carboxylase: ppc (V6B39_22075).
* Acetyl phosphate <=> Acetyl-CoA. Acetyl-CoA + Orthophosphate <=> CoA + Acetyl phosphate (R00230, EC 2.3.1.8). Catalysed by phosphate acetyltransferase: pta (V6B39_22785).
* Acetate <=> Acetyl-CoA. ATP + Acetate + CoA <=> AMP + Diphosphate + Acetyl-CoA (R00235, EC 6.2.1.1). Catalysed by acetyl-CoA synthetase: V6B39_17170.
* Glycerone phosphate <=> D-Fructose 1,6-bisphosphate. D-Fructose 1,6-bisphosphate <=> Glycerone phosphate + D-Glyceraldehyde 3-phosphate (R01068, EC 4.1.2.13). Catalysed by fructose-bisphosphate aldolase, class II: fba (V6B39_05875).
* L-Serine => 5,10-Methylenetetrahydromethanopterin. L-Serine + 5,6,7,8-Tetrahydromethanopterin <=> 5,10-Methylenetetrahydromethanopterin + Glycine + H2O (R09099, EC 2.1.2.1). Catalysed by glycine hydroxymethyltransferase: glyA.
* 2-Phospho-D-glycerate <=> 3-Phospho-D-glycerate (R01518, EC 5.4.2.12). Catalysed by 2,3-bisphosphoglycerate-independent phosphoglycerate mutase: gpmI (V6B39_02660).
* Formaldehyde => Formate. Formaldehyde + NAD+ + H2O <=> Formate + NADH + H+ (R00604, EC 1.2.1.46). Catalysed by glutathione-independent formaldehyde dehydrogenase: fdhA (V6B39_05555).
* S-Formylglutathione => Formate. S-Formylglutathione + H2O <=> Formate + Glutathione (R00527, EC 3.1.2.12). Catalysed by S-formylglutathione hydrolase: fghA (V6B39_21815).

This pathway is Methane metabolism - Pseudomonas bubulae.
KEGG pathway pbub00680
Class: Metabolism > Energy metabolism

[Modules complete in this genome]
* Serine biosynthesis, glycerate-3P => serine (M00020)
